Galactose metabolism in Phycisphaera mikurensis NBRC 102666

Class: Carbohydrate metabolism. Proteins placed by automatic annotation (unreviewed entries).

Member: UDP-glucose 4-epimerase (EC 5.1.3.2). Genes: galE (PSMK_10690, I0ID90), galE (PSMK_18880, I0IFK9)
  UDP-alpha-D-glucose = UDP-alpha-D-galactose [RHEA:22168]
